Organism: Microbacterium ginsengisoli. Proteins placed by automatic annotation (unreviewed entries).

Sub-pathway: 5-aminolevulinate from L-glutamyl-tRNA(Glu)
Step 1 of 2: glutamyl-tRNA reductase (EC 1.2.1.70). Genes: hemA (RR49_01554, A0A0F0LV25)
  (S)-4-amino-5-oxopentanoate + tRNA(Glu) + NADP(+) = L-glutamyl-tRNA(Glu) + NADPH + H(+) [RHEA:12344]
Step 2 of 2: glutamate-1-semialdehyde 2,1-aminomutase (EC 5.4.3.8). Genes: hemL (RR49_01544, A0A0F0LUY9)
  (S)-4-amino-5-oxopentanoate = 5-aminolevulinate [RHEA:14265]

Sub-pathway: coproporphyrinogen-III from 5-aminolevulinate
Step 1 of 4: porphobilinogen synthase (EC 4.2.1.24). Genes: hemB (RR49_01545, A0A0F0LW48)
  2 5-aminolevulinate = porphobilinogen + 2 H2O + H(+) [RHEA:24064]
Step 4 of 4: uroporphyrinogen decarboxylase (EC 4.1.1.37). Genes: hemE (RR49_01553, A0A0F0LTT5)
  uroporphyrinogen III + 4 H(+) = coproporphyrinogen III + 4 CO2 [RHEA:19865]

Pathway: protoporphyrin-IX biosynthesis (porphyrin-containing compound metabolism) in Microbacterium ginsengisoli.
